FMN biosynthesis in Neolamprologus brichardi

Class: Cofactor biosynthesis. Proteins placed by automatic annotation (unreviewed entries).

Sub-pathway: FMN from riboflavin (ATP route)
Step 1 of 1: riboflavin kinase (EC 2.7.1.26). Genes: ENSNBRG00000009466.1 (A0A3Q4GQU1)
  riboflavin + ATP = FMN + ADP + H(+) [RHEA:14357]
